# Photosynthesis > calvin cycle > ribulose-1,5-bisphosphat carboxylase/oxygenase (RuBisCo) activity > RuBisCo assembly > assembly factor (RAF1)

Organism: Ananas comosus
Source: MapMan bin assignment (PLAZA 5.0)

Genes assigned to this bin (1):
- LOC109714484 (rubisco accumulation factor 1, chloroplastic-like)

Identifier: 1.2.1.2.5
Parent bin: Photosynthesis > calvin cycle > ribulose-1,5-bisphosphat carboxylase/oxygenase (RuBisCo) activity > RuBisCo assembly
